Fatty acid biosynthesis in Salibacterium qingdaonense

Class: Lipid metabolism. Proteins placed by automatic annotation (unreviewed entries).

Member: beta-ketoacyl-[acyl-carrier-protein] synthase III (EC 2.3.1.180); branched-chain beta-ketoacyl-[acyl-carrier-protein] synthase (EC 2.3.1.300). Genes: fabH (SAMN04488054_10256, A0A1I4IHK6)
  malonyl-[ACP] + acetyl-CoA + H(+) = 3-oxobutanoyl-[ACP] + CO2 + CoA [RHEA:12080]
  2-methylpropanoyl-CoA + malonyl-[ACP] + H(+) = 4-methyl-3-oxopentanoyl-[ACP] + CO2 + CoA [RHEA:42268]
  butanoyl-CoA + malonyl-[ACP] + H(+) = 3-oxohexanoyl-[ACP] + CO2 + CoA [RHEA:42248]
  3-methylbutanoyl-CoA + malonyl-[ACP] + H(+) = 5-methyl-3-oxohexanoyl-[ACP] + CO2 + CoA [RHEA:42272]
  hexanoyl-CoA + malonyl-[ACP] + H(+) = 3-oxooctanoyl-[ACP] + CO2 + CoA [RHEA:42256]
  propanoyl-CoA + malonyl-[ACP] + H(+) = 3-oxopentanoyl-[ACP] + CO2 + CoA [RHEA:42244]
  (2S)-2-methylbutanoyl-CoA + malonyl-[ACP] + H(+) = (4S)-4-methyl-3-oxohexanoyl-[ACP] + CO2 + CoA [RHEA:42276]
  pentanoyl-CoA + malonyl-[ACP] + H(+) = 3-oxoheptanoyl-[ACP] + CO2 + CoA [RHEA:42252]
  heptanoyl-CoA + malonyl-[ACP] + H(+) = 3-oxononanoyl-[ACP] + CO2 + CoA [RHEA:42260]
Member: 3-oxoacyl-[acyl-carrier-protein] reductase (EC 1.1.1.100). Genes: SAMN04488054_1269 (A0A1I4PFP5)
  a (3R)-hydroxyacyl-[ACP] + NADP(+) = a 3-oxoacyl-[ACP] + NADPH + H(+) [RHEA:17397]
Member: beta-ketoacyl-[acyl-carrier-protein] synthase I (EC 2.3.1.41); beta-ketoacyl-[acyl-carrier-protein] synthase II (EC 2.3.1.179). Genes: SAMN04488054_10257 (A0A1I4IHN4)
  a fatty acyl-[ACP] + malonyl-[ACP] + H(+) = a 3-oxoacyl-[ACP] + holo-[ACP] + CO2 [RHEA:22836]
  (9Z)-hexadecenoyl-[ACP] + malonyl-[ACP] + H(+) = 3-oxo-(11Z)-octadecenoyl-[ACP] + holo-[ACP] + CO2 [RHEA:55040]
Other members. Genes: SAMN04488054_10222 (A0A1I4IFT4), acpP (SAMN04488054_12610, A0A1I4PFS7)
